Organism: Gordonia insulae. Proteins placed by automatic annotation (unreviewed entries).

Sub-pathway: L-leucine from 3-methyl-2-oxobutanoate
Step 1 of 4: 2-isopropylmalate synthase (EC 2.3.3.13). Genes: leuA (D7316_03982, A0A3G8JR09)
  3-methyl-2-oxobutanoate + acetyl-CoA + H2O = (2S)-2-isopropylmalate + CoA + H(+) [RHEA:21524]
Step 2 of 4: 3-isopropylmalate dehydratase (EC 4.2.1.33). Genes: leuC (D7316_00057, A0A3G8JE60), leuD (D7316_00058, A0A3G8JG51)
  (2R,3S)-3-isopropylmalate = (2S)-2-isopropylmalate [RHEA:32287]
Step 3 of 4: 3-isopropylmalate dehydrogenase (EC 1.1.1.85). Genes: leuB_2 (D7316_05465, A0A3G8JUK8)
  (2R,3S)-3-isopropylmalate + NAD(+) = 4-methyl-2-oxopentanoate + CO2 + NADH [RHEA:32271]
Step 4 of 4: branched-chain-amino-acid transaminase (EC 2.6.1.42). Genes: ilvE (D7316_00218, A0A3G8JGS8)
  L-isoleucine + 2-oxoglutarate = (S)-3-methyl-2-oxopentanoate + L-glutamate [RHEA:24801]
  L-leucine + 2-oxoglutarate = 4-methyl-2-oxopentanoate + L-glutamate [RHEA:18321]
  L-valine + 2-oxoglutarate = 3-methyl-2-oxobutanoate + L-glutamate [RHEA:24813]

Pathway: L-leucine biosynthesis (amino-acid biosynthesis) in Gordonia insulae.
